# Protein modification > targeting peptide maturation > mitochondrion > preprotein processing peptidase (ATP23)

Organism: Lupinus albus
Source: MapMan bin assignment (PLAZA 5.0)

Genes assigned to this bin (4):
- Lalb_Chr24g0403491
- Lalb_Chr02g0158081
- Lalb_Chr20g0109481
- Lalb_Chr21g0317671

Identifier: 18.11.2.5
Parent bin: Protein modification > targeting peptide maturation > mitochondrion
